Pathway: Fanconi anemia pathway - Salmo salar (Atlantic salmon)
KEGG pathway sasa03460
Organism: Salmo salar (Atlantic salmon) (Eukaryotes > Animals > Fishes > other Teleostei)
Derived from the reference map by orthology, which does not show that the pathway is active here.
Class: Genetic Information Processing > Replication and repair

[Interactions and regulation (reference wiring, genes placed by orthology)]
- The complex of atrip + atr phosphorylates fancm, fanca, fancg and fanci.
- fancm binds faap24 and cenps.
- faap24 binds telo2.
- telo2 activates atr.
- atr phosphorylates brca1.
- usp1 inhibits fancl.
- The complex of fancm + fancg + fancl + faap100 + fanca + fancb + ube2t + cenps + fancc + faap24 + HES1 group (HES1, her9, 106574089 [HES1], 106599183 [HES1]) + fance + fancf ubiquitinates fanci and fancd2.
- fancd2 activates brca2 and fan1.
- brca2 activates rad51/106607888 [RAD51].
- fan1 activates the complex of mlh1 + pms2.
- The complex of blm + rmi1 + cp075/106607343 [RMI2] + top3b binds fancm and rfa1 group (rfa1, rpa2, RFA3, rpa3, 106612933 [RFA1], 106588659 [RFA2], 106605109 [RFA2]).
- brip1 binds the complex of 106593073 [PALB2] + brca2.
- brip1 activates the complex of mlh1 + pms2.
- The complex of 106593073 [PALB2] + brca2 activates rad51c.

[Genes]
- 106571315: DNA polymerase zeta catalytic subunit-like [K02350; EC 2.7.7.7]
- rev3l (106607739): DNA polymerase zeta catalytic subunit-like [K02350; EC 2.7.7.7]
- top3b (100380810): topoisomerase (DNA) III beta [K03165; EC 5.6.2.1]
- polh (106576994): DNA polymerase eta [K03509; EC 2.7.7.7]
- poli (100195208): polymerase (DNA directed) iota [K03510; EC 2.7.7.7]
- 106585375: DNA polymerase iota-like [K03510; EC 2.7.7.7]
- 106580482: DNA polymerase kappa-like [K03511; EC 2.7.7.7]
- rev1 (106581995): DNA repair protein REV1 [K03515; EC 2.7.7.-]
- 106586740: DNA repair protein REV1 [K03515; EC 2.7.7.-]
- rad51 (100195526): RAD51 recombinase [K04482]
- 106607888: DNA repair protein RAD51 homolog 1 [K04482]
- HES1 (106567371): transcription factor HES-4-B-like [K06054]
- HES1 (106568808): transcription factor HES-1-like [K06054]
- her9 (106572133): transcription factor HES-4-B-like [K06054]
- 106574089: transcription factor HES-1-like [K06054]
- 106599183: transcription factor HES-1-B-like [K06054]
- HES1 (106613513): transcription factor HES-1-like [K06054]
- atr (106591441): ATR serine/threonine kinase [K06640; EC 2.7.11.1]
- rfa1 (100196763): Replication protein A 70 kDa DNA-binding subunit [K07466]
- 106612933: replication protein A 70 kDa DNA-binding subunit-like [K07466]
- mlh1 (106576838): DNA mismatch repair protein MLH1 [K08734]
- brca2 (106612363): BRCA2, DNA repair associated [K08775]
- mus81 (106578130): crossover junction endonuclease MUS81 [K08991; EC 3.1.22.-]
- 106589789: structure-specific endonuclease subunit SLX4-like [K10484]
- brca1 (106579155): BRCA1, DNA repair associated [K10605; EC 2.3.2.27]
- fancl (106576979): Fanconi anemia complementation group L [K10606; EC 2.3.2.27]
- rpa2 (106583294): replication protein A2 [K10739]
- 106588659: replication protein A 32 kDa subunit-like [K10739]
- 106605109: replication protein A 32 kDa subunit-like [K10739]
- RFA3 (106570310): replication protein A 14 kDa subunit-like [K10740]
- rpa3 (106588685): replication protein A3 [K10740]
- ercc4 (106589551): ERCC excision repair 4, endonuclease catalytic subunit [K10848; EC 3.1.-.-]
- ercc1 (100286713): ERCC excision repair 1, endonuclease non-catalytic subunit [K10849]
- pms2 (100306800): DNA mismatch repair protein PMS2 [K10858]
- rad51c (106603463): RAD51-like protein 2 [K10870]
- fanca (106560897): fanconi anemia group A protein [K10888]
- fancb (106582095): fanconi anemia group B protein [K10889]
- fancc (106585153): fanconi anemia group C protein [K10890]
- fancd2 (106565573): fanconi anemia group D2 protein [K10891]
- fance (106572780): fanconi anemia group E protein [K10892]
- fancf (106584771): fanconi anemia group F protein [K10893]
- fancg (106585013): fanconi anemia group G protein [K10894]
- fanci (106561276): fanconi anemia group I protein [K10895]
- fancm (106610649): fanconi anemia group M protein [K10896]
- 106593073: partner and localizer of BRCA2 [K10897]
- faap24 (106561523): fanconi anemia-associated protein [K10898]
- blm (106561169): Bloom syndrome RecQ like helicase [K10901; EC 5.6.2.4]
- atrip (106583800): ATR interacting protein [K10905]
- rmi1 (106585683): RecQ-mediated genome instability protein 1 [K10990]
- faap100 (106589593): fanconi anemia core complex 100 kDa subunit [K10993]
- telo2 (106578250): telomere maintenance 2 [K11137]
- cenps (100196476): centromere protein S [K11511]
- usp1 (106560492): ubiquitin specific peptidase 1 [K11832; EC 3.4.19.12]
- ube2t (100286631): ubiquitin conjugating enzyme E2 T [K13960; EC 2.3.2.23]
- slx1b (106577450): structure-specific endonuclease subunit SLX1 [K15078; EC 3.6.1.-]
- brip1 (106580998): BRCA1 interacting protein C-terminal helicase 1 [K15362; EC 5.6.2.3]
- fan1 (106584730): FANCD2 and FANCI associated nuclease 1 [K15363; EC 3.1.21.-, 3.1.4.1]
- cp075 (100196421): RecQ-mediated genome instability protein 2 [K15365]
- 106607343: RecQ-mediated genome instability protein 2 [K15365]
- poln (106608808): DNA polymerase nu [K16618; EC 2.7.7.7]
